A KEGG organism pathway
Organism: Rubrobacter radiotolerans (Prokaryotes > Bacteria > Actinomycetota > Rubrobacter)
Projected from a reference pathway through KEGG orthologs, so not all of it need apply to this organism.

[Interactions and regulation (reference wiring, genes placed by orthology)]
  RradSPS_1651 [ptsI] activates RradSPS_1652 [ptsH] by phosphorylation.
  RradSPS_1652 [ptsH] activates RradSPS_0354 [cmtB]/RradSPS_0352 [mtlA] and the complex of RradSPS_1643 [srlE] + RradSPS_1644 [srlB] + RradSPS_1642 [srlA] by phosphorylation.
  The complex of RradSPS_1643 [srlE] + RradSPS_1644 [srlB] + RradSPS_1642 [srlA] is linked to Sorbitol 6-phosphate (relation type not given).
  RradSPS_0354 [cmtB]/RradSPS_0352 [mtlA] is linked to D-Mannitol 1-phosphate (relation type not given).
  RradSPS_1652 [ptsH] activates RradSPS_1653 [fruA]/RradSPS_1654 [fruB] by phosphorylation.
  RradSPS_0518 [fruK]/RradSPS_1655 [fruK] is linked to beta-D-Fructose 1,6-bisphosphate (relation type not given).
  D-Sorbitol is linked to the complex of RradSPS_1643 [srlE] + RradSPS_1644 [srlB] + RradSPS_1642 [srlA] (relation type not given).
  Mannitol is linked to RradSPS_0354 [cmtB]/RradSPS_0352 [mtlA] (relation type not given).

[Genes]
  RradSPS_1651: phosphoenolpyruvate-protein phosphotransferase [K08483; EC 2.7.3.9]
  RradSPS_1652: phosphocarrier, HPr family [K02784]
  RradSPS_0354: Mannitol/fructose-specific phosphotransferase system IIA domain [K02798; EC 2.7.1.197]
  RradSPS_0352: mtlA: PTS system, mannitol-specific IIC component [K02800; EC 2.7.1.197]
  RradSPS_1644: Phosphotransferase system sorbitol-specific component IIA [K02781; EC 2.7.1.198]
  RradSPS_1643: Phosphotransferase system sorbitol-specific component IIBC [K02782; EC 2.7.1.198]
  RradSPS_1642: EII-GUT: PTS system, glucitol/sorbitol-specific, IIC component [K02783]
  RradSPS_1653: PTS system, Fru family, IIC component [K02770; EC 2.7.1.202]
  RradSPS_1654: fruA: PTS system, fructose subfamily, IIA component [K02768; EC 2.7.1.202]
  RradSPS_0518: 1-PFK: hexose kinase, 1-phosphofructokinase family [K00882; EC 2.7.1.56]
  RradSPS_1655: 1-PFK: hexose kinase, 1-phosphofructokinase family [K00882; EC 2.7.1.56]

This pathway is Phosphotransferase system (PTS) - Rubrobacter radiotolerans.
KEGG pathway rrd02060
Class: Environmental Information Processing > Membrane transport
